# Vancomycin resistance - Citrobacter farmeri
KEGG pathway cfar01502
Organism: Citrobacter farmeri (Prokaryotes > Bacteria > Enterobacteria > Citrobacter)
Derived from the reference map by orthology, which does not show that the pathway is active here.
Class: Human Diseases > Drug resistance: antimicrobial

Vancomycin (VCM) is a glycopeptide antibiotic agent that inhibits the synthesis of peptidolgycan in the production of bacterial cell walls. It is active in most Gram-positive bacteria and acts by binding to the D-Ala-D-Ala C-terminus of pentapeptide, thus blocking the addition of subunits to the peptidoglycan backbone. The resistance to VCM was first described among enterococci in the late 1980s in Europe. Subsequently, vancomycin-resistant enteococci (VRE) have been observed in many countries. The genes encoding resistance are carried on plasmids that can tranfer themselves from cell to cell and on tranponsons that can jump from plamids to the chromosome. Up to now, at least six resistance operon types are characterized, namely VanA, VanB, VanC, VanD, VanE and VanG. The VanA and VanB operons are detected on plasmids or in the chromosome, whereas the rest are found in the chromosome. In addition, Streptomyces, which is non-pathogenic, non-glycopeptide-producing actinomycete, also shows high-level resistance to VCM. In Streptomyces, novel genes (vanK and vanJ) are characterized with no counterparts found in the resistance clusters of pathogenic bacteria. The expression of vancomycin resistance pathway is induced by the VanS-VanR two component system, and D-Ala-D-Lac or D-Ala-D-Ser dipsipeptides are formed in place of D-Ala-D-Ala dipeptide. Thus, VCM cannot bind to pentadepsipeptide[D-Lac] or pentadepsipeptide[D-Ser]. The D-Ala-D-Lac variation shows high levels of resistance to VCM, especially in VanA type, wheras the D-Ala-D-Ser variation shows low levels of resistance. The modified pepidoglycan can interact with cross-linking enzymes (PBPs), thus cell wall is successfully formed.

Genes:
- CI104_13075: D-alanyl-D-alanine dipeptidase [K08641; EC 3.4.13.22]
- ddl (CI104_04910): D-alanine--D-alanine ligase [K01921; EC 6.3.2.4]
- CI104_06045: D-alanine--D-alanine ligase [K01921; EC 6.3.2.4]
- alr (CI104_14625): alanine racemase [K01775; EC 5.1.1.1]
- alr (CI104_23335): alanine racemase [K01775; EC 5.1.1.1]
- CI104_04880: UDP-N-acetylmuramoyl-tripeptide--D-alanyl-D-alanine ligase [K01929; EC 6.3.2.10]
- CI104_04885: phospho-N-acetylmuramoyl-pentapeptide-transferase [K01000; EC 2.7.8.13]
- murG (CI104_04900): undecaprenyldiphospho-muramoylpentapeptide beta-N-acetylglucosaminyltransferase [K02563; EC 2.4.1.227]
